One subsystem of EMBL GEMs Streptacidiphilus oryzae TH49, a genome-scale metabolic model of Streptacidiphilus oryzae TH49: 4 reactions and 4 genes.
The model file names no subsystems; reactions are grouped by the subsystem or pathway that their identifiers have in BiGG, VMH, KEGG or MetaCyc, so a group may be only a fragment of its pathway.

- H2O + Cellobiose → 2 D-Glucose in the cytosol. Beta-glucosidase (EC 3.2.1.74), encoded by WP_051939770.1 or WP_084704595.1.
- H2O + Alpha,alpha'-Trehalose 6-phosphate → D-Fructose + D-Glucose 6-phosphate in the cytosol. Beta-fructofuranosidase, encoded by WP_037568748.1.
- H2O + Maltose 6'-phosphate → D-Glucose 6-phosphate + D-Glucose in the cytosol. Maltose 6  phosphate glucosidase (EC 3.2.1.122), encoded by WP_037568748.1.
- H2O + Maltose → 2 D-Glucose in the cytosol. Alpha glucosidase (EC 3.2.1.20), encoded by WP_037569949.1.

Subsystem: Starch and sucrose metabolism